A KEGG organism pathway
Organism: Hydrogenobaculum sp. Y04AAS1 (Prokaryotes > Bacteria > Aquificota > Hydrogenobaculum)
Derived from the reference map by orthology, which does not show that the pathway is active here.

Reaction sequence 1 (genes listed for only part of it)
1) GTP => 2,5-Diamino-6-(5-phospho-D-ribosylamino)pyrimidin-4(3H)-one. GTP + 4 H2O <=> Formate + 2,5-Diamino-6-(5-phospho-D-ribosylamino)pyrimidin-4(3H)-one + 2 Orthophosphate (R00425, EC 3.5.4.25). Catalysed by 3,4-dihydroxy 2-butanone 4-phosphate synthase / GTP cyclohydrolase II: HY04AAS1_1340.
2) 2,5-Diamino-6-(5-phospho-D-ribosylamino)pyrimidin-4(3H)-one => 5-Amino-6-(5'-phosphoribosylamino)uracil. 2,5-Diamino-6-(5-phospho-D-ribosylamino)pyrimidin-4(3H)-one + H2O <=> 5-Amino-6-(5'-phosphoribosylamino)uracil + Ammonia (R03459, EC 3.5.4.26). Catalysed by diaminohydroxyphosphoribosylaminopyrimidine deaminase / 5-amino-6-(5-phosphoribosylamino)uracil reductase: HY04AAS1_0505.
3) 5-Amino-6-(5'-phosphoribosylamino)uracil => 5-Amino-6-(5'-phospho-D-ribitylamino)uracil. 5-Amino-6-(5'-phospho-D-ribitylamino)uracil + NADP+ <=> 5-Amino-6-(5'-phosphoribosylamino)uracil + NADPH + H+ (R03458, EC 1.1.1.193). Catalysed by diaminohydroxyphosphoribosylaminopyrimidine deaminase / 5-amino-6-(5-phosphoribosylamino)uracil reductase: HY04AAS1_0505.
4) 5-Amino-6-(5'-phospho-D-ribitylamino)uracil => 5-Amino-6-(1-D-ribitylamino)uracil. Reaction R07280. No gene is listed for this step.
5) New starting compound: D-Ribulose 5-phosphate => L-3,4-Dihydroxybutan-2-one 4-phosphate. D-Ribulose 5-phosphate <=> L-3,4-Dihydroxybutan-2-one 4-phosphate + Formate (R07281, EC 4.1.99.12). Catalysed by 3,4-dihydroxy 2-butanone 4-phosphate synthase / GTP cyclohydrolase II: HY04AAS1_1340.
6) 5-Amino-6-(1-D-ribitylamino)uracil + L-3,4-Dihydroxybutan-2-one 4-phosphate => 6,7-Dimethyl-8-(D-ribityl)lumazine. 5-Amino-6-(1-D-ribitylamino)uracil + L-3,4-Dihydroxybutan-2-one 4-phosphate <=> 6,7-Dimethyl-8-(D-ribityl)lumazine + 2 H2O + Orthophosphate (R04457, EC 2.5.1.78). Catalysed by 6,7-dimethyl-8-ribityllumazine synthase: HY04AAS1_0550.
7) 6,7-Dimethyl-8-(D-ribityl)lumazine => Riboflavin. 2 6,7-Dimethyl-8-(D-ribityl)lumazine <=> Riboflavin + 5-Amino-6-(1-D-ribitylamino)uracil (R00066, EC 2.5.1.9). Catalysed by riboflavin synthase: HY04AAS1_0847.
8) Riboflavin => FMN. ATP + Riboflavin <=> ADP + FMN (R00549, EC 2.7.1.26). Catalysed by riboflavin kinase / FMN adenylyltransferase: HY04AAS1_1273.
9) FMN => FAD. ATP + FMN <=> Diphosphate + FAD (R00161, EC 2.7.7.2). Catalysed by riboflavin kinase / FMN adenylyltransferase: HY04AAS1_1273.

Further reactions
  2,5-Diamino-6-(5-phospho-D-ribosylamino)pyrimidin-4(3H)-one => 2,5-Diamino-6-(5-phospho-D-ribitylamino)pyrimidin-4(3H)-one. 2,5-Diamino-6-(5-phospho-D-ribosylamino)pyrimidin-4(3H)-one + NADH + H+ <=> 2,5-Diamino-6-(5-phospho-D-ribitylamino)pyrimidin-4(3H)-one + NAD+ (R09375, EC 1.1.1.302). Catalysed by 2,5-diamino-6-(ribosylamino)-4(3H)-pyrimidinone 5'-phosphate reductase: HY04AAS1_0067.
  2,5-Diamino-6-(5-phospho-D-ribosylamino)pyrimidin-4(3H)-one => 2,5-Diamino-6-(5-phospho-D-ribitylamino)pyrimidin-4(3H)-one. 2,5-Diamino-6-(5-phospho-D-ribosylamino)pyrimidin-4(3H)-one + NADPH + H+ <=> 2,5-Diamino-6-(5-phospho-D-ribitylamino)pyrimidin-4(3H)-one + NADP+ (R09376, EC 1.1.1.302). Catalysed by 2,5-diamino-6-(ribosylamino)-4(3H)-pyrimidinone 5'-phosphate reductase: HY04AAS1_0067.
  Dimethylallyl phosphate + Reduced FMN => Prenylated FMNH2. Dimethylallyl phosphate + Reduced FMN <=> Prenylated FMNH2 + Orthophosphate (R11225, EC 2.5.1.129). Catalysed by flavin prenyltransferase: HY04AAS1_1506.

The pathway described above: Riboflavin metabolism - Hydrogenobaculum sp. Y04AAS1
KEGG pathway hya00740
Class: Metabolism > Metabolism of cofactors and vitamins
